Organism: Neisseria dentiae. Proteins placed by automatic annotation (unreviewed entries).

Member: glucose-1-phosphate adenylyltransferase (EC 2.7.7.27). Genes: glgC (BWD09_08995, A0A1X3D5X9)
  alpha-D-glucose 1-phosphate + ATP + H(+) = ADP-alpha-D-glucose + diphosphate [RHEA:12120]
Member: starch synthase (EC 2.4.1.21). Genes: glgA (BWD09_09000, A0A1X3D6G9)
  [(1->4)-alpha-D-glucosyl](n) + ADP-alpha-D-glucose = [(1->4)-alpha-D-glucosyl](n+1) + ADP + H(+) [RHEA:18189]

Pathway: glycogen biosynthesis (glycan biosynthesis) in Neisseria dentiae.
